Organism: Grimontia indica. Proteins placed by automatic annotation (unreviewed entries).

Sub-pathway: phosphatidylethanolamine from CDP-diacylglycerol
Step 2 of 2: phosphatidylserine decarboxylase (EC 4.1.1.65). Genes: psd (D515_03423, R1GZC0)
  a 1,2-diacyl-sn-glycero-3-phospho-L-serine + H(+) = a 1,2-diacyl-sn-glycero-3-phosphoethanolamine + CO2 [RHEA:20828]

Pathway: phosphatidylethanolamine biosynthesis (phospholipid metabolism) in Grimontia indica.
